AGORA2 Lachnospiraceae nov ERR2221285: Tyrosine metabolism
Organism: Lachnospiraceae nov ERR2221285
3 reactions and 10 genes.
Reactions are grouped by the subsystem they have in other AGORA2 strains.

reaction | equation | compartment | EC | gene rule | PMID
PPND: prephenate dehydrogenase | NAD+ + Prephenate -> 3-(4-hydroxyphenyl)pyruvate + CO2 + NADH | cytoplasm | 1.3.1.12 | ERR2221285.contigs.RAST.CDS.5888 | -
TYRTA: Tyrosine Transaminase | 2-Oxoglutarate + L-tyrosine <-> 3-(4-hydroxyphenyl)pyruvate + L-glutamate | cytoplasm | 2.6.1.1, 2.6.1.5, 2.6.1.57, 2.6.1.9 | ERR2221285.contigs.RAST.CDS.4760 or ERR2221285.contigs.RAST.CDS.6639 or ERR2221285.contigs.RAST.CDS.765 or ERR2221285.contigs.RAST.CDS.4034 or ERR2221285.contigs.RAST.CDS.386 or ERR2221285.contigs.RAST.CDS.3084 or ERR2221285.contigs.RAST.CDS.2285 or ERR2221285.contigs.RAST.CDS.4760 or (unknown gene and (ERR2221285.contigs.RAST.CDS.4761 or ERR2221285.contigs.RAST.CDS.917)) | -
PPND2: PrephenateNADP+ oxidoreductase(decarboxylating) | NADP+ + Prephenate -> 3-(4-hydroxyphenyl)pyruvate + CO2 + NADPH | cytoplasm | 1.3.1.13 | ERR2221285.contigs.RAST.CDS.5888 | -